Clusters of the STRING functional association network
Organism: Lupinus angustifolius
Each line gives the genes, then the name.

TanjilG_21827, TanjilG_14869, TanjilG_14567, TanjilG_19880, TanjilG_06953, TanjilG_08551, TanjilG_04894, TanjilG_22114, TanjilG_12567, TanjilG_27564, TanjilG_03883, TanjilG_31470, TanjilG_25320 -> Mixed, incl. Oleosin, and Plantacyanin
TanjilG_21827, TanjilG_14869, TanjilG_06953, TanjilG_08551, TanjilG_22114, TanjilG_31470, TanjilG_25320 -> Mixed, incl. Plantacyanin, and Potassium channel tetramerisation-type BTB domain
TanjilG_31560, TanjilG_06204, TanjilG_26760, TanjilG_14872, TanjilG_31128, TanjilG_07656, TanjilG_26668, TanjilG_15143, TanjilG_01895, TanjilG_21684, TanjilG_12070, TanjilG_03710, TanjilG_11475, TanjilG_24325, TanjilG_06661, TanjilG_06699, TanjilG_18675, TanjilG_22943, TanjilG_32450, TanjilG_28271, TanjilG_05411, TanjilG_03440, TanjilG_32148, TanjilG_28740, TanjilG_19562, TanjilG_06968, TanjilG_31236, TanjilG_15355, TanjilG_16294, TanjilG_11637, TanjilG_16144, TanjilG_21936, TanjilG_24987, TanjilG_21434, TanjilG_02570, TanjilG_09444, TanjilG_09467, TanjilG_17825, TanjilG_27190, TanjilG_09719, TanjilG_08683, TanjilG_12325, TanjilG_24870, TanjilG_08498, TanjilG_26214, TanjilG_26432, TanjilG_29584, TanjilG_29640, TanjilG_30139, TanjilG_03999, TanjilG_10191, TanjilG_26789, TanjilG_04764, TanjilG_24610, TanjilG_24634, TanjilG_24717, TanjilG_07980, TanjilG_09369, TanjilG_19047, TanjilG_17793 -> Spliceosomal snRNP complex
TanjilG_19594, TanjilG_22082, TanjilG_30148, TanjilG_32916, TanjilG_25319 -> Mixed, incl. Lipid droplet, and Stress up-regulated Nod 19
TanjilG_31560, TanjilG_06204, TanjilG_26760, TanjilG_14872, TanjilG_31128, TanjilG_26668, TanjilG_15143, TanjilG_01895, TanjilG_21684, TanjilG_12070, TanjilG_03710, TanjilG_11475, TanjilG_24325, TanjilG_06661, TanjilG_06699, TanjilG_22943, TanjilG_32450, TanjilG_28271, TanjilG_05411, TanjilG_28740, TanjilG_19562, TanjilG_06968, TanjilG_31236, TanjilG_15355, TanjilG_16294, TanjilG_11637, TanjilG_16144, TanjilG_21936, TanjilG_24987, TanjilG_21434, TanjilG_02570, TanjilG_09444, TanjilG_09467, TanjilG_17825, TanjilG_09719, TanjilG_08683, TanjilG_12325, TanjilG_24870, TanjilG_08498, TanjilG_26214, TanjilG_26432, TanjilG_29584, TanjilG_29640, TanjilG_30139, TanjilG_03999, TanjilG_10191, TanjilG_26789, TanjilG_04764, TanjilG_24610, TanjilG_24634, TanjilG_24717, TanjilG_07980, TanjilG_09369, TanjilG_19047, TanjilG_17793 -> Spliceosomal snRNP complex
TanjilG_00147, TanjilG_03657, TanjilG_20441, TanjilG_11664, TanjilG_00604, TanjilG_25653, TanjilG_12341, TanjilG_32347, TanjilG_30049, TanjilG_29855, TanjilG_26901 -> Mixed, incl. Protein of unknown function DUF2921, and Regulation of cellular defense response
TanjilG_03657, TanjilG_11664, TanjilG_00604, TanjilG_12341, TanjilG_26901 -> Protein of unknown function DUF2921, and Protein of unknown function DUF1685
TanjilG_20441, TanjilG_25653, TanjilG_32347, TanjilG_30049, TanjilG_29855 -> Mixed, incl. Regulation of cellular defense response, and F-box associated
TanjilG_24115, TanjilG_07553, TanjilG_07432, TanjilG_10416, TanjilG_08012 -> Mixed, incl. Ferritin-like domain, and Transmembrane amino acid transporter protein
TanjilG_31560, TanjilG_06204, TanjilG_26760, TanjilG_14872, TanjilG_31128, TanjilG_26668, TanjilG_15143, TanjilG_01895, TanjilG_21684, TanjilG_12070, TanjilG_03710, TanjilG_11475, TanjilG_24325, TanjilG_06661, TanjilG_06699, TanjilG_22943, TanjilG_32450, TanjilG_05411, TanjilG_28740, TanjilG_19562, TanjilG_06968, TanjilG_31236, TanjilG_15355, TanjilG_16294, TanjilG_11637, TanjilG_16144, TanjilG_21936, TanjilG_24987, TanjilG_21434, TanjilG_02570, TanjilG_09444, TanjilG_09467, TanjilG_09719, TanjilG_08683, TanjilG_12325, TanjilG_08498, TanjilG_26214, TanjilG_26432, TanjilG_29584, TanjilG_29640, TanjilG_30139, TanjilG_03999, TanjilG_26789, TanjilG_04764, TanjilG_24610, TanjilG_24634, TanjilG_24717, TanjilG_07980, TanjilG_19047, TanjilG_17793 -> U2 snRNP, and U4/U6 x U5 tri-snRNP complex
TanjilG_03530, TanjilG_31240, TanjilG_19485, TanjilG_10910, TanjilG_01451 -> Mixed, incl. Transmembrane protein At5g59350-like, and Protein of unknown function DUF1191
TanjilG_31560, TanjilG_06204, TanjilG_14872, TanjilG_31128, TanjilG_15143, TanjilG_01895, TanjilG_21684, TanjilG_12070, TanjilG_24325, TanjilG_22943, TanjilG_32450, TanjilG_28740, TanjilG_19562, TanjilG_24987, TanjilG_09444, TanjilG_09467, TanjilG_09719, TanjilG_08683, TanjilG_12325, TanjilG_08498, TanjilG_29584, TanjilG_29640, TanjilG_26789, TanjilG_04764, TanjilG_24610, TanjilG_24634, TanjilG_24717, TanjilG_07980, TanjilG_19047 -> U2 snRNP, and Matrin/U1-C, C2H2-type zinc finger
TanjilG_18250, TanjilG_23971, TanjilG_25228, TanjilG_23940, TanjilG_13596, TanjilG_18007, TanjilG_26770, TanjilG_08761, TanjilG_10888, TanjilG_10016, TanjilG_26955, TanjilG_03586, TanjilG_16250, TanjilG_06218, TanjilG_15352, TanjilG_07772, TanjilG_18198, TanjilG_32439, TanjilG_06935, TanjilG_21127, TanjilG_14413, TanjilG_26713, TanjilG_06790, TanjilG_22047, TanjilG_12288, TanjilG_26249, TanjilG_05837, TanjilG_23492, TanjilG_03291, TanjilG_05957, TanjilG_01252, TanjilG_28217, TanjilG_32755, TanjilG_28324, TanjilG_31271, TanjilG_25375 -> Mixed, incl. Protein of unknown function DUF1262, and Negative regulation of endocytosis
TanjilG_18250, TanjilG_23971, TanjilG_25228, TanjilG_23940, TanjilG_13596, TanjilG_18007, TanjilG_08761, TanjilG_10888, TanjilG_10016, TanjilG_26955, TanjilG_03586, TanjilG_16250, TanjilG_06218, TanjilG_15352, TanjilG_07772, TanjilG_18198, TanjilG_32439, TanjilG_06935, TanjilG_21127, TanjilG_26713, TanjilG_06790, TanjilG_12288, TanjilG_26249, TanjilG_05837, TanjilG_23492, TanjilG_03291, TanjilG_05957, TanjilG_28217, TanjilG_32755, TanjilG_31271 -> Mixed, incl. Protein of unknown function DUF1262, and Negative regulation of endocytosis
TanjilG_18250, TanjilG_23940, TanjilG_18007, TanjilG_08761, TanjilG_10888, TanjilG_26955, TanjilG_03586, TanjilG_16250, TanjilG_32439, TanjilG_06935, TanjilG_26713, TanjilG_06790, TanjilG_12288, TanjilG_05837, TanjilG_23492 -> Mixed, incl. Protein of unknown function DUF1262, and Negative regulation of endocytosis
TanjilG_31560, TanjilG_31128, TanjilG_01895, TanjilG_21684, TanjilG_24325, TanjilG_32450, TanjilG_28740, TanjilG_09444, TanjilG_09467, TanjilG_09719, TanjilG_29584, TanjilG_24610, TanjilG_24634, TanjilG_24717, TanjilG_07980, TanjilG_19047 -> U2 snRNP
TanjilG_23940, TanjilG_18007, TanjilG_08761, TanjilG_10888, TanjilG_26955, TanjilG_03586, TanjilG_32439, TanjilG_06935, TanjilG_06790, TanjilG_12288 -> Mixed, incl. Protein of unknown function DUF1262, and Negative regulation of endocytosis
TanjilG_08761, TanjilG_26955, TanjilG_03586, TanjilG_06935, TanjilG_06790 -> Mixed, incl. Protein of unknown function DUF1262, and Negative regulation of endocytosis
TanjilG_23971, TanjilG_25228, TanjilG_13596, TanjilG_10016, TanjilG_06218, TanjilG_15352, TanjilG_07772, TanjilG_18198, TanjilG_21127, TanjilG_26249, TanjilG_03291, TanjilG_28217, TanjilG_32755 -> Mixed, incl. Fusaric acid resistance protein-like, and Protein LAZY1
TanjilG_10016, TanjilG_21127, TanjilG_26249, TanjilG_03291, TanjilG_28217 -> Mixed, incl. F-box associated domain, and Negative regulation of protein catabolic process
TanjilG_31560, TanjilG_31128, TanjilG_09444, TanjilG_09467, TanjilG_24634 -> SLBP independent Processing of Histone Pre-mRNAs, and U1-C, C2H2-type zinc finger
TanjilG_25228, TanjilG_13596, TanjilG_06218, TanjilG_15352, TanjilG_18198 -> Mixed, incl. Protein LAZY1, and Fusaric acid resistance protein-like
TanjilG_00450, TanjilG_12120, TanjilG_31157, TanjilG_19572, TanjilG_20575, TanjilG_18690, TanjilG_16266, TanjilG_11649, TanjilG_11940, TanjilG_03664, TanjilG_07015, TanjilG_30889, TanjilG_10286, TanjilG_06785, TanjilG_22064, TanjilG_23828, TanjilG_10215, TanjilG_03306, TanjilG_28218, TanjilG_28221, TanjilG_04204, TanjilG_04654, TanjilG_31696, TanjilG_04501, TanjilG_13328, TanjilG_20372, TanjilG_09501 -> Mixed, incl. Domain unknown function DUF295, and F-box domain
TanjilG_12120, TanjilG_16266, TanjilG_03664, TanjilG_07015, TanjilG_30889, TanjilG_06785, TanjilG_22064, TanjilG_23828, TanjilG_03306, TanjilG_28221, TanjilG_04654, TanjilG_13328 -> Mixed, incl. Domain unknown function DUF295, and Late embryogenesis abundant protein
TanjilG_16266, TanjilG_30889, TanjilG_06785, TanjilG_23828, TanjilG_04654 -> Mixed, incl. Late embryogenesis abundant protein, and Embryo-specific protein 3, (ATS3)
TanjilG_00450, TanjilG_20575, TanjilG_18690, TanjilG_11649, TanjilG_11940, TanjilG_10286, TanjilG_10215, TanjilG_28218, TanjilG_04204, TanjilG_31696, TanjilG_04501, TanjilG_20372, TanjilG_09501 -> Mixed, incl. Domain unknown function DUF295, and Protein LAZY1
TanjilG_20575, TanjilG_18690, TanjilG_11649, TanjilG_10215, TanjilG_28218, TanjilG_04501, TanjilG_20372 -> Mixed, incl. Protein of unknown function DUF1685, and Domain unknown function DUF295
TanjilG_24282, TanjilG_16604, TanjilG_08472, TanjilG_19278, TanjilG_32576, TanjilG_01254, TanjilG_30607 -> Mixed, incl. Regulation of protein targeting, and Cellular response to salicylic acid stimulus
TanjilG_06827, TanjilG_13974, TanjilG_30848, TanjilG_10413, TanjilG_04002 -> Mixed, incl. Polysaccharide biosynthesis C-terminal domain, and Mog1/PsbP, alpha/beta/alpha sandwich
TanjilG_09933, TanjilG_13684, TanjilG_21962, TanjilG_08765, TanjilG_26556 -> Golgin subfamily A member 5, and Protein of unknown function DUF639
TanjilG_11619, TanjilG_13677, TanjilG_16155, TanjilG_17504, TanjilG_22564 -> Mixed, incl. Domain of unknown function (DUF2828), and Chaperone binding
TanjilG_20303, TanjilG_12957, TanjilG_24006, TanjilG_11133, TanjilG_15388, TanjilG_06305, TanjilG_26585, TanjilG_21995, TanjilG_07449, TanjilG_02601, TanjilG_14983, TanjilG_19953, TanjilG_22419, TanjilG_22632, TanjilG_13545 -> Mixed, incl. Late embryogenesis abundant protein, and Acquisition of seed longevity
TanjilG_24006, TanjilG_21995, TanjilG_07449, TanjilG_22419, TanjilG_22632 -> Mixed, incl. Late embryogenesis abundant (LEA) group 1 , and Late embryogenesis abundant protein 1/2/D7
TanjilG_20303, TanjilG_12957, TanjilG_11133, TanjilG_06305, TanjilG_26585, TanjilG_02601, TanjilG_13545 -> Mixed, incl. Late embryogenesis abundant protein, and Acquisition of seed longevity
TanjilG_01895, TanjilG_32450, TanjilG_29584, TanjilG_24717, TanjilG_07980 -> Mixed, incl. Splicing factor 3B subunit 1, and CPSF A subunit region
TanjilG_12809, TanjilG_19259, TanjilG_09068, TanjilG_26061, TanjilG_08572 -> DCD domain-containing protein NRP-like, and Response to UV-C
TanjilG_23296, TanjilG_23271, TanjilG_10641, TanjilG_13910, TanjilG_13664, TanjilG_17961, TanjilG_09375, TanjilG_27389, TanjilG_06802, TanjilG_31011, TanjilG_22955, TanjilG_10950, TanjilG_03465, TanjilG_24328, TanjilG_06767, TanjilG_12052, TanjilG_26698, TanjilG_12280, TanjilG_19757, TanjilG_18123, TanjilG_31048, TanjilG_01891, TanjilG_27384, TanjilG_17886, TanjilG_21609, TanjilG_21545, TanjilG_00477, TanjilG_32334, TanjilG_29682, TanjilG_03407, TanjilG_24559, TanjilG_04290, TanjilG_22537, TanjilG_28960, TanjilG_20360, TanjilG_20355 -> Mostly uncharacterized, incl. Calmodulin binding protein PICBP-like, and CYC/TB1, R domain
TanjilG_23296, TanjilG_23271, TanjilG_10641, TanjilG_13910, TanjilG_09375, TanjilG_27389, TanjilG_06802, TanjilG_31011, TanjilG_10950, TanjilG_24328, TanjilG_06767, TanjilG_12052, TanjilG_26698, TanjilG_12280, TanjilG_19757, TanjilG_18123, TanjilG_31048, TanjilG_01891, TanjilG_27384, TanjilG_17886, TanjilG_21545, TanjilG_00477, TanjilG_32334, TanjilG_29682, TanjilG_24559, TanjilG_04290, TanjilG_20360 -> Mostly uncharacterized, incl. CYC/TB1, R domain, and Myb family transcription factor MPH1/MOF1
TanjilG_23271, TanjilG_13910, TanjilG_09375, TanjilG_27389, TanjilG_06802, TanjilG_31011, TanjilG_10950, TanjilG_24328, TanjilG_06767, TanjilG_12052, TanjilG_26698, TanjilG_19757, TanjilG_31048, TanjilG_01891, TanjilG_27384, TanjilG_32334, TanjilG_24559 -> Mixed, incl. CYC/TB1, R domain, and Protein kinase C-activating G protein-coupled receptor signaling pathway
TanjilG_23271, TanjilG_09375, TanjilG_27389, TanjilG_31011, TanjilG_10950, TanjilG_24328, TanjilG_26698, TanjilG_19757, TanjilG_31048, TanjilG_01891, TanjilG_24559 -> Mixed, incl. Protein kinase C-activating G protein-coupled receptor signaling pathway, and CYC/TB1, R domain
